A KEGG organism pathway
Organism: Puccinia triticina (wheat leaf rust) (Eukaryotes > Fungi > Basidiomycetes > Pucciniomycetes)
The steps and any description are KEGG's general ones. This genome's genes are matched to them by orthology.

## Reaction sequence 1 (genes listed for only part of it)
1) CO2 + D-Ribulose 1,5-bisphosphate => 3-Phospho-D-glycerate. Reaction R00024. No gene is listed for this step.
2) 3-Phospho-D-glycerate => 3-Phospho-D-glyceroyl phosphate. ATP + 3-Phospho-D-glycerate <=> ADP + 3-Phospho-D-glyceroyl phosphate (R01512, EC 2.7.2.3). Catalysed by phosphoglycerate kinase: PtA15_4A510, PtA15_6A777.
3) 3-Phospho-D-glyceroyl phosphate => D-Glyceraldehyde 3-phosphate. D-Glyceraldehyde 3-phosphate + Orthophosphate + NAD+ <=> 3-Phospho-D-glyceroyl phosphate + NADH + H+ (R01061, EC 1.2.1.12). Catalysed by glyceraldehyde 3-phosphate dehydrogenase (phosphorylating): PtA15_11A499.
4) D-Glyceraldehyde 3-phosphate <=> Glycerone phosphate (R01015, EC 5.3.1.1). Catalysed by triosephosphate isomerase (TIM): PtA15_1A74.
5) D-Glyceraldehyde 3-phosphate + Glycerone phosphate => D-Fructose 1,6-bisphosphate. D-Fructose 1,6-bisphosphate <=> Glycerone phosphate + D-Glyceraldehyde 3-phosphate (R01068, EC 4.1.2.13). Catalysed by fructose-bisphosphate aldolase, class II: PtA15_18A126, PtA15_7A464.
6) D-Fructose 1,6-bisphosphate => D-Fructose 6-phosphate. D-Fructose 1,6-bisphosphate + H2O <=> D-Fructose 6-phosphate + Orthophosphate (R00762, EC 3.1.3.11). Catalysed by fructose-1,6-bisphosphatase I: PtA15_11A489.
7) D-Fructose 6-phosphate + D-Glyceraldehyde 3-phosphate => D-Erythrose 4-phosphate + D-Xylulose 5-phosphate. Reaction R01067. No gene is listed for this step.
8) D-Erythrose 4-phosphate + Glycerone phosphate => Sedoheptulose 1,7-bisphosphate. Sedoheptulose 1,7-bisphosphate <=> Glycerone phosphate + D-Erythrose 4-phosphate (R01829, EC 4.1.2.13). Catalysed by fructose-bisphosphate aldolase, class II: PtA15_18A126, PtA15_7A464.
9) From the product of step 7: D-Erythrose 4-phosphate + D-Fructose 6-phosphate => Sedoheptulose 7-phosphate + D-Glyceraldehyde 3-phosphate. Sedoheptulose 7-phosphate + D-Glyceraldehyde 3-phosphate <=> D-Erythrose 4-phosphate + D-Fructose 6-phosphate (R08575, EC 2.2.1.2). Catalysed by transaldolase: PtA15_4A353, PtA15_4A355.
10) From the product of step 8: Sedoheptulose 1,7-bisphosphate => Sedoheptulose 7-phosphate. Reaction R01845. No gene is listed for this step.
11) Sedoheptulose 7-phosphate + D-Glyceraldehyde 3-phosphate => D-Ribose 5-phosphate + D-Xylulose 5-phosphate. Reaction R01641. No gene is listed for this step.
12) D-Ribose 5-phosphate <=> D-Ribulose 5-phosphate (R01056, EC 5.3.1.6). Catalysed by ribose 5-phosphate isomerase A: PtA15_8A694.
13) From the product of step 11: D-Xylulose 5-phosphate => D-Ribulose 5-phosphate. D-Ribulose 5-phosphate <=> D-Xylulose 5-phosphate (R01529, EC 5.1.3.1). Catalysed by ribulose-phosphate 3-epimerase: PtA15_4A433.
14) D-Ribulose 5-phosphate => D-Ribulose 1,5-bisphosphate. Reaction R01523. No gene is listed for this step.

## Reaction sequence 2 (genes listed for only part of it)
1) Phosphoenolpyruvate => Oxaloacetate. Reaction R00345. No gene is listed for this step.
2) Oxaloacetate <=> L-Aspartate. L-Aspartate + 2-Oxoglutarate <=> Oxaloacetate + L-Glutamate (R00355, EC 2.6.1.1). Catalysed by aspartate aminotransferase, cytoplasmic: PtA15_6A364; aspartate aminotransferase, mitochondrial: PtA15_3A190.
3) L-Aspartate <=> Oxaloacetate. Reaction R00355 (PtA15_6A364, PtA15_3A190), as in step 2 of reaction sequence 2.
4) Oxaloacetate => Phosphoenolpyruvate. ATP + Oxaloacetate <=> ADP + Phosphoenolpyruvate + CO2 (R00341, EC 4.1.1.49). Catalysed by phosphoenolpyruvate carboxykinase (ATP): PtA15_12A384, PtA15_9A329.

## Further reactions
* Oxaloacetate => (S)-Malate. (S)-Malate + NAD+ <=> Oxaloacetate + NADH + H+ (R00342, EC 1.1.1.37). Catalysed by malate dehydrogenase: PtA15_11A571, PtA15_9A43.
* Pyruvate <=> L-Alanine. L-Alanine + 2-Oxoglutarate <=> Pyruvate + L-Glutamate (R00258, EC 2.6.1.2). Catalysed by alanine transaminase: PtA15_13A272.
* (S)-Malate <=> Pyruvate + CO2. (S)-Malate + NADP+ <=> Pyruvate + CO2 + NADPH + H+ (R00216, EC 1.1.1.40). Catalysed by malate dehydrogenase (oxaloacetate-decarboxylating)(NADP+): PtA15_1A160.

Name of this pathway: Carbon fixation in photosynthetic organisms - Puccinia triticina (wheat leaf rust)
KEGG pathway ptrc00710
Class: Metabolism > Energy metabolism
